One subsystem of Path2Models BMID000000140910, a genome-scale metabolic model of Physcomitrella patens subsp. patens: 6 reactions and 3 genes.
The model assigns no subsystems; reactions are grouped by the KEGG pathway of their KEGG reaction, so a group may be only a fragment of its pathway. Arrows are two-way because the pipeline did not curate directions.

1. 1-methylxanthine:oxygen oxidoreductase, EC 1.17.3.2
   hydrogen peroxide + 1-methyluric acid <-> 1-methyl-7H-xanthine + H2O + dioxygen  (intracellular)
   Genes: PHYPADRAFT_162514 or PHYPADRAFT_172226

2. R07981, EC 1.7.3.3
   2 H2O + 1,3,7-trimethyluric acid + dioxygen <-> CO(2) + hydrogen peroxide + 3,6,8-Trimethylallantoin  (intracellular)
   Genes: PHYPADRAFT_143855

3. 3,7-dimethylxanthine:oxygen oxidoreductase, EC 1.17.3.2
   H2O + dioxygen + theobromine <-> hydrogen peroxide + 3,7-dimethyluric acid  (intracellular)
   Genes: PHYPADRAFT_162514 or PHYPADRAFT_172226

4. 7-methylxanthine:oxygen oxidoreductase, EC 1.17.3.2
   H2O + dioxygen + 7-methylxanthine <-> hydrogen peroxide + 7-methylurate  (intracellular)
   Genes: PHYPADRAFT_162514 or PHYPADRAFT_172226

5. 1,7-dimethylxanthine:oxygen oxidoreductase, EC 1.17.3.2
   H2O + dioxygen + 1,7-dimethylxanthine <-> hydrogen peroxide + 1,7-dimethyluric acid  (intracellular)
   Genes: PHYPADRAFT_162514 or PHYPADRAFT_172226

6. R07945, EC 1.14.14.1
   1,7-dimethylxanthine <-> 1,7-dimethyluric acid  (intracellular)
   Genes: PHYPADRAFT_162514 or PHYPADRAFT_172226

Genes: PHYPADRAFT_162514, PHYPADRAFT_172226, PHYPADRAFT_143855

Subsystem: Caffeine metabolism